Clusters of the STRING functional association network
Organism: Pseudomonas chlororaphis
Each line gives the genes, then the name.

AKA22326.1, AKA22327.1, AKA22891.1, AKA23611.1, AKA23612.1, AKA23613.1, AKA23614.1, AKA23615.1, AKA23617.1, AKA23618.1, AKA23619.1, AKA23620.1, AKA23621.1, AKA23622.1, AKA23647.1, AKA24034.1, AKA24035.1, AKA24036.1, AKA24037.1, AKA24962.1, AKA24963.1, AKA25599.1, AKA26205.1, AKA26206.1, AKA26207.1, AKA26648.1, AKA26780.1, AKA26781.1, AKA26782.1 -> Degradation of aromatic compounds, and Aminobenzoate degradation
AKA23611.1, AKA23612.1, AKA23613.1, AKA23614.1, AKA23615.1, AKA23617.1, AKA23618.1, AKA23619.1, AKA23620.1, AKA23621.1, AKA23622.1, AKA23647.1, AKA25599.1, AKA26780.1, AKA26781.1, AKA26782.1 -> Mixed, incl. Fluorobenzoate degradation, and Benzoate transport
AKA23611.1, AKA23612.1, AKA23613.1, AKA23614.1, AKA23617.1, AKA23618.1, AKA23619.1, AKA23620.1, AKA26780.1, AKA26781.1, AKA26782.1 -> Fluorobenzoate degradation, and Ring hydroxylating beta subunit
AKA23612.1, AKA23613.1, AKA23614.1, AKA26780.1, AKA26781.1, AKA26782.1 -> Mixed, incl. Chlorocyclohexane and chlorobenzene degradation, and Ring hydroxylating beta subunit
AKA21860.1, rsmC, rsmI, rlmL, AKA25604.1, prmA -> Mixed, incl. rRNA (guanine-N2-)-methyltransferase activity, and rRNA 2-O-methylation
AKA22326.1, AKA22327.1, AKA22891.1, AKA24034.1, AKA24035.1, AKA24036.1, AKA24037.1, AKA24962.1, AKA24963.1, AKA26205.1, AKA26206.1, AKA26207.1, AKA26648.1 -> Degradation of aromatic compounds, and enoyl-CoA hydratase activity
AKA22326.1, AKA22327.1, AKA22891.1, AKA26205.1, AKA26206.1, AKA26207.1, AKA26648.1 -> Mixed, incl. Protocatechuate 3,4-dioxygenase activity, and Carboxymuconolactone decarboxylase family
AKA24034.1, AKA24035.1, AKA24036.1, AKA24037.1, AKA24962.1, AKA24963.1 -> Mixed, incl. enoyl-CoA hydratase activity, and Response to nitrosative stress
dadA, dadA-2, AKA22335.1, AKA24065.1, AKA24066.1, AKA24067.1, AKA24068.1, AKA24069.1, AKA24136.1, AKA24721.1, AKA25454.1, AKA25944.1, AKA25945.1, AKA25946.1, AKA26082.1, AKA26571.1, AKA26572.1, hmgA -> Mixed, incl. L-phenylalanine metabolic process, and D-amino-acid dehydrogenase activity
dadA, dadA-2, AKA22335.1, AKA24136.1, AKA24721.1, AKA25454.1, AKA25944.1, AKA25945.1, AKA25946.1, AKA26082.1 -> Mixed, incl. Tyrosine metabolic process, and D-amino-acid dehydrogenase activity
AKA24721.1, AKA25944.1, AKA25945.1, AKA25946.1, AKA26082.1 -> Tyrosine metabolic process, and Diol biosynthetic process
dadA, dadA-2, AKA22335.1, AKA24136.1, AKA25454.1 -> Hydroxyphenylpyruvate dioxygenase, HPPD, N-terminal , and D-amino-acid dehydrogenase activity
AKA24065.1, AKA24066.1, AKA24067.1, AKA24068.1, AKA24069.1, AKA26571.1, AKA26572.1, hmgA -> L-phenylalanine catabolic process, and 1-deoxy-D-xylulose 5-phosphate metabolic process
AKA22333.1, AKA22334.1, AKA22336.1, AKA24418.1, AKA24419.1 -> Monosaccharide transmembrane transport, and Bacterial regulatory proteins, tetR family
AKA22906.1, AKA23059.1, AKA23476.1, AKA23477.1, AKA24032.1, AKA24973.1, AKA25162.1, AKA25178.1, AKA25180.1, AKA25181.1, AKA25528.1, AKA26130.1, AKA26208.1, AKA26212.1, AKA26213.1, AKA26221.1, AKA26456.1, AKA26457.1, AKA26570.1, AKA27156.1 -> Suppression of phagosomal maturation, and Actin binding
AKA22906.1, AKA23059.1, AKA23476.1, AKA23477.1, AKA24032.1, AKA24973.1, AKA25162.1, AKA25528.1, AKA26130.1, AKA26208.1, AKA26212.1, AKA26213.1, AKA26221.1, AKA26570.1, AKA27156.1 -> Suppression of phagosomal maturation
AKA22906.1, AKA23059.1, AKA24032.1, AKA24973.1, AKA25162.1, AKA25528.1, AKA26130.1, AKA26221.1, AKA26570.1, AKA27156.1 -> Suppression of phagosomal maturation
AKA23059.1, AKA24032.1, AKA24973.1, AKA26221.1, AKA26570.1 -> Suppression of phagosomal maturation
AKA22906.1, AKA25162.1, AKA25528.1, AKA26130.1, AKA27156.1 -> Sugar (and other) transporter, and Suppression of phagosomal maturation
AKA21696.1, AKA22329.1, AKA22364.1, AKA22365.1, AKA22366.1, AKA22368.1, AKA23326.1, AKA23327.1, AKA23328.1, AKA23329.1, AKA23677.1, AKA23678.1, AKA23679.1, AKA23680.1, AKA23953.1, AKA24510.1, AKA24767.1, AKA24878.1, AKA24964.1, AKA25331.1, AKA25593.1, AKA25598.1, AKA25626.1, AKA25664.1, AKA25669.1, AKA25670.1, AKA25671.1, AKA25672.1, AKA25673.1, AKA25674.1, AKA26040.1, AKA26041.1, AKA26042.1, AKA26043.1, AKA26045.1, AKA26047.1, AKA26046.1, AKA26059.1, AKA26060.1, pxpA, AKA26062.1, AKA26143.1, AKA26180.1, AKA26214.1, AKA26574.1, AKA26650.1, AKA26651.1, AKA26652.1, AKA26653.1, AKA26654.1, AKA26655.1, AKA26656.1, AKA26657.1, AKA26658.1, AKA26659.1, AKA27389.1 -> Mixed, incl. This entry represents the C-terminal ligand binding domain of many members of the GntR family. This domain probably binds to a range of effector molecules that regulate the transcription of genes through the action of the N-terminal DNA-binding ..., and Bacterial transcriptional regulator
tsaD, miaB, AKA22482.1, rimI, AKA26401.1, AKA26947.1, miaA, AKA26972.1, AKA26973.1, nnrD, queG, tsaC -> Mixed, incl. tRNA threonylcarbamoyladenosine modification, and LOG family
AKA21696.1, AKA22329.1, AKA22364.1, AKA22365.1, AKA22366.1, AKA22368.1, AKA23327.1, AKA23328.1, AKA23329.1, AKA23677.1, AKA23953.1, AKA24510.1, AKA24767.1, AKA24964.1, AKA25331.1, AKA25593.1, AKA25598.1, AKA25626.1, AKA26059.1, AKA26060.1, pxpA, AKA26062.1, AKA26180.1, AKA26214.1, AKA26574.1, AKA27389.1 -> This entry represents the C-terminal ligand binding domain of many members of the GntR family. This domain probably binds to a range of effector molecules that regulate the transcription of genes through the action of the N-terminal DNA-binding ..., and Bacterial transcriptional regulator
AKA21696.1, AKA22364.1, AKA22365.1, AKA22366.1, AKA22368.1, AKA23677.1, AKA24510.1, AKA24767.1, AKA24964.1, AKA25331.1, AKA25593.1, AKA25598.1, AKA25626.1, AKA27389.1 -> This entry represents the C-terminal ligand binding domain of many members of the GntR family. This domain probably binds to a range of effector molecules that regulate the transcription of genes through the action of the N-terminal DNA-binding ...
AKA21696.1, AKA23677.1, AKA24510.1, AKA24767.1, AKA24964.1, AKA25593.1, AKA25598.1, AKA27389.1 -> This entry represents the C-terminal ligand binding domain of many members of the GntR family. This domain probably binds to a range of effector molecules that regulate the transcription of genes through the action of the N-terminal DNA-binding ...
tsaD, AKA26401.1, AKA26973.1, nnrD, queG, tsaC -> tRNA threonylcarbamoyladenosine modification, and 4Fe-4S dicluster domain
AKA22329.1, AKA23953.1, AKA26180.1, AKA26214.1, AKA26574.1 -> Bacterial transcriptional regulator
AKA23326.1, AKA23680.1, AKA24878.1, AKA25664.1, AKA25669.1, AKA25670.1, AKA25671.1, AKA25672.1, AKA25673.1, AKA25674.1, AKA26040.1, AKA26041.1, AKA26042.1, AKA26043.1, AKA26045.1, AKA26047.1, AKA26046.1, AKA26143.1, AKA26650.1, AKA26651.1, AKA26652.1, AKA26653.1, AKA26654.1, AKA26655.1 -> Mixed, incl. Pentose and glucuronate interconversions, and Aldaric acid metabolic process
AKA23680.1, AKA26040.1, AKA26041.1, AKA26042.1, AKA26043.1, AKA26045.1, AKA26047.1, AKA26046.1, AKA26143.1, AKA26650.1, AKA26651.1, AKA26652.1, AKA26653.1, AKA26654.1, AKA26655.1 -> Mixed, incl. Ascorbate and aldarate metabolism, and 3,4-dihydroxybenzoate catabolic process
AKA23680.1, AKA26040.1, AKA26143.1, AKA26650.1, AKA26651.1, AKA26652.1, AKA26653.1 -> Aldaric acid metabolic process, and Pentose and glucuronate interconversions
AKA26041.1, AKA26042.1, AKA26043.1, AKA26045.1, AKA26047.1, AKA26046.1 -> Mixed, incl. 3,4-dihydroxybenzoate catabolic process, and Mandelate racemase / muconate lactonizing enzyme, C-terminal domain
AKA25664.1, AKA25671.1, AKA25672.1, AKA25673.1, AKA25674.1 -> Galactonate metabolic process, and Mandelate racemase / muconate lactonizing enzyme, C-terminal domain
AKA24896.1, AKA24897.1, AKA24898.1, AKA24899.1, AKA24900.1, AKA24901.1, AKA24902.1 -> Mixed, incl. Hydroxypyruvate isomerase activity, and Acetohydroxy acid isomeroreductase, NADPH-binding domain
AKA21845.1, mdcB, mdcC, AKA21848.1, AKA21849.1, mdcG, AKA21851.1, AKA21852.1, AKA21853.1, AKA21854.1, AKA23330.1, AKA23331.1, AKA23753.1, AKA23754.1, AKA23755.1, AKA23756.1, AKA24137.1, AKA24147.1, AKA24148.1, AKA24149.1, AKA24150.1, AKA24151.1, AKA24152.1, AKA24153.1, AKA24154.1, AKA24155.1, AKA24164.1, AKA24165.1, AKA24166.1, AKA24167.1, AKA24225.1, AKA24266.1, AKA24267.1, AKA24269.1, AKA24272.1, AKA24273.1, AKA24274.1, AKA24275.1, AKA24276.1, AKA24277.1, AKA24278.1, AKA24369.1, AKA24370.1, AKA24372.1, AKA24373.1, AKA24814.1, AKA25205.1, AKA25351.1, AKA25958.1, AKA26085.1, AKA26144.1, AKA26776.1, AKA26783.1, AKA27188.1 -> Mixed, incl. Amino acid permease, and Tyrosine metabolism
AKA24137.1, AKA24147.1, AKA24148.1, AKA24149.1, AKA24150.1, AKA24151.1, AKA24152.1, AKA24153.1, AKA24154.1, AKA24155.1, AKA24164.1, AKA24165.1, AKA24166.1, AKA24167.1, AKA24225.1, AKA24266.1, AKA24267.1, AKA24269.1, AKA24272.1, AKA24273.1, AKA24274.1, AKA24275.1, AKA24276.1, AKA24277.1, AKA24278.1, AKA24814.1, AKA25205.1, AKA25351.1, AKA25958.1, AKA26085.1, AKA26144.1, AKA26776.1, AKA26783.1, AKA27188.1 -> Mixed, incl. Amino acid permease, and Tyrosine metabolism
AKA24137.1, AKA24147.1, AKA24148.1, AKA24149.1, AKA24150.1, AKA24151.1, AKA24152.1, AKA24153.1, AKA24154.1, AKA24155.1, AKA24164.1, AKA24165.1, AKA24166.1, AKA24167.1, AKA24266.1, AKA24267.1, AKA24269.1, AKA24272.1, AKA24273.1, AKA24274.1, AKA26085.1 -> Mixed, incl. Tyrosine metabolism, and Response to lipid
AKA24137.1, AKA24147.1, AKA24148.1, AKA24149.1, AKA24150.1, AKA24151.1, AKA24152.1, AKA24153.1, AKA24154.1, AKA24155.1, AKA26085.1 -> Tyrosine metabolism, and MarR-type HTH domain
AKA24150.1, AKA24151.1, AKA24152.1, AKA24153.1, AKA24154.1, AKA26085.1 -> 5-carboxymethyl-2-hydroxymuconate isomerase, and Acetylpyruvate hydrolase activity
AKA24266.1, AKA24267.1, AKA24272.1, AKA24273.1, AKA24274.1 -> Mixed, incl. Phosphoribosylamine-glycine ligase activity, and AraC-binding-like domain
AKA24225.1, AKA24275.1, AKA24276.1, AKA24277.1, AKA24278.1, AKA24814.1, AKA25205.1, AKA25351.1, AKA25958.1, AKA26144.1, AKA26776.1, AKA26783.1, AKA27188.1 -> Amino acid permease, and Amino acid permease
AKA24225.1, AKA24814.1, AKA25351.1, AKA26144.1, AKA26776.1 -> Amino acid permease
